Pathway: Biosynthesis of enediyne antibiotics - Paenarthrobacter aurescens
KEGG pathway aau01059
Organism: Paenarthrobacter aurescens (Prokaryotes > Bacteria > Actinomycetota > Paenarthrobacter)
Projected from a reference pathway through KEGG orthologs, so not all of it need apply to this organism.
Class: Metabolism > Metabolism of terpenoids and polyketides

Enediyne natural products are potent antitumor antibiotics produced by a variety of Actinomycetes. Enediyne has a unique structure consisting of three building blocks: aromatic, sugar and enediyne core. The enediyne core contains two acetylenic groups conjugated to a double bond in a 9- or 10-membered ring, and it is synthesized by an iterative type I polyketide synthase and other tailoring proteins. The 10-membered enediyne such as calicheamicin also contains an allylic trisulfide group, which acts as a trigger for diradical formation. This diagram shows the biosynthesis of C-1027, maduropeptin, neocarzinostatin, kedarcidin and calicheamicin. Some aromatic moieties are synthesized via iterative type I polyketide synthases, and others are derived from chorismate and aromatic amino acids such as tyrosine and azatyrosine. Finally, the aromatic and sugar building blocks are attached to the enediyne core by acyltransferases, condensation enzymes and glucosyltransferases.

Genes:
* AAur_pTC10054: epoxide hydrolase [K21159]

Compounds on the reference map, across all species:
L-Tyrosine; Malonyl-CoA; Chorismate; D-Mannose 1-phosphate; 6-Methylsalicylate; C-1027 Chromophore; Aromatized C-1027 chromophore; dTDP-4-dimethylamino-4,6-dideoxy-5-C-methyl-D-allose; 3,4-Dihydro-7-methoxy-2-methylene-3-oxo-2H-1,4-benzoxazine-5-carbonyl-CoA; (S)-3-Chloro-4,5-dihydroxy-beta-phenylalanyl-[pcp]; 3,4-Dihydro-7-methoxy-2-methylene-3-oxo-2H-1,4-benzoxazine-5-carboxylic acid; Calicheamicin gamma(1)I; Neocarzinostatin chromophore; 2-Amino-2-deoxyisochorismate; 3-(1-Carboxyvinyloxy)anthranilate; (S)-3-Chloro-beta-tyrosyl-[pcp]; 2-Hydroxy-7-methoxy-5-methyl-1-naphthoate; 2-Hydroxy-7-methoxy-5-methyl-1-naphthoyl-CoA; 2-Hydroxy-5-methyl-1-naphthoate; 2,7-Dihydroxy-5-methyl-1-naphthoate; Maduropeptin chromophore; Kedarcidin chromophore; 3,4-Dihydro-2-methylene-3-oxo-2H-1,4-benzoxazine-5-carboxylate; 3,4-Dihydro-7-hydroxy-2-methylene-3-oxo-2H-1,4-benzoxazine-5-carboxylate; (S)-beta-Tyrosine; (S)-beta-Tyrosyl-[pcp]; 3-(4-Hydroxyphenyl)-3-oxopropanoyl-[pcp]; 6-Methylsalicylyl-CoA; 3,6-Dimethylsalicylyl-CoA; NDP-D-mannose; NDP-4-oxo-6-deoxy-D-mannose; NDP-2,6-dideoxy-D-glycero-hex-2-enos-4-ulose; NDP-2-amino-4-oxo-2,6-dideoxy-D-galactose; NDP-2-amino-2,6-dideoxy-D-galactose; NDP-2-methylamino-2,6-dideoxy-D-galactose; 3,6,8-Trihydroxy-2-naphthoate; 3,6,7,8-Tetrahydroxy-2-naphthoate; 3-Hydroxy-6,7,8-trimethoxy-2-naphthoate; 3-Hydroxy-7,8-dimethoxy-6-isopropoxy-2-naphthoate; 3-Hydroxy-7,8-dimethoxy-6-isopropoxy-2-naphthoyl-CoA; Azatyrosine; (R)-2-Aza-beta-tyrosine; (R)-2-Aza-beta-tyrosyl-[pcp]; (R)-2-Aza-3-chloro-beta-tyrosyl-[pcp]; Calicheamicinone; Calicheamicin T0; 4-Deoxy-4-thio-alpha-D-digitoxosyl-calicheamicin T0; Calicheamicin PsAg; Calicheamicin alpha1(I); Calicheamicin alpha3(I); Orsellinate-[acp]; 2-Methoxyorsellinate-[acp]; 5-Iodo-2-methoxyorsellinate-[acp]; 3-Hydroxy-5-iodo-2-methoxyorsellinate-[acp]; 5-Iodo-2,3-dimethoxyorsellinate-[acp]; dTDP-4-hydroxyamino-4,6-dideoxy-alpha-D-glucose; dTDP-4-deoxy-4-thio-alpha-D-digitoxose; dTDP-3-O-methyl-beta-L-rhamnose; dTDP-4-ethylamino-3-O-methyl-2,4-dideoxy-L-threo-pentopyranose; 3-Hydroxyhexadeca-4,6,8,10,12,14-hexaenoyl-[acp]; 1,3,5,7,9,11,13-Pentadecaheptaene; 3-(2-Chloro-3-hydroxy-4-methoxyphenyl)-3-hydroxypropanoyl-[pcp]; dTDP-madurosamine

Related pathways:
* Phenylalanine, tyrosine and tryptophan biosynthesis; Polyketide sugar unit biosynthesis; Pyruvate metabolism
